RNA biosynthesis > RNA polymerase II-dependent transcription > transcription co-activation > SAGA complex > HAT histone acetyltransferase module > component SGF29
Carica papaya, MapMan bin assignment (PLAZA 5.0)

Identifier: 15.3.4.3.1.4
Parent bin: RNA biosynthesis > RNA polymerase II-dependent transcription > transcription co-activation > SAGA complex > HAT histone acetyltransferase module

Genes assigned to this bin (1):
- Cpa.g.sc108.80
